A KEGG organism pathway
Organism: Melitaea cinxia (Glanville fritillary) (Eukaryotes > Animals > Insects > Lepidoptera)
Projected from a reference pathway through KEGG orthologs, so not all of it need apply to this organism.

Reaction sequence 1
1. sn-Glycerol 3-phosphate => 1-Acyl-sn-glycerol 3-phosphate. sn-Glycerol 3-phosphate + Acyl-CoA <=> 1-Acyl-sn-glycerol 3-phosphate + CoA (R00851, EC 2.3.1.15). Catalysed by glycerol-3-phosphate O-acyltransferase 1/2: mino (123665291); glycerol-3-phosphate O-acyltransferase 3/4: Gpat4 (123667046).
2. 1-Acyl-sn-glycerol 3-phosphate => Phosphatidate. Phosphatidate + CoA <=> 1-Acyl-sn-glycerol 3-phosphate + Acyl-CoA (R02241, EC 2.3.1.51). Catalysed by lysophosphatidate acyltransferase: 123661706, 123661718, 123661740, 123665245, 123665258, 123665268, Agpat1 (123665731); lysocardiolipin and lysophospholipid acyltransferase: 123658422; lysophospholipid acyltransferase 1/2: oys (123657013); lysophosphatidic acid acyltransferase / lysophosphatidylinositol acyltransferase: 123654602.
3. Phosphatidate => 1,2-Diacyl-sn-glycerol. Phosphatidate + H2O <=> 1,2-Diacyl-sn-glycerol + Orthophosphate (R02239, EC 3.1.3.4). Catalysed by phospholipid phosphatase: 123661492, 123661622, 123661627, 123661747, 123661780, 123661879; phosphatidate phosphatase LPIN: Lpin (123656080); diacylglycerol diphosphate phosphatase / phosphatidate phosphatase: 123667175.
4. 1,2-Diacyl-sn-glycerol => Triacylglycerol. Triacylglycerol + CoA <=> 1,2-Diacyl-sn-glycerol + Acyl-CoA (R02251, EC 2.3.1.20). Catalysed by diacylglycerol O-acyltransferase 1: mdy (123669168).

Reaction sequence 2
1. Triacylglycerol => 1,2-Diacyl-sn-glycerol. Triacylglycerol + H2O <=> 1,2-Diacyl-sn-glycerol + Fatty acid (R02250, EC 3.1.1.3). Catalysed by pancreatic triacylglycerol lipase: 123654293, 123654611, 123660054.
2. 1,2-Diacyl-sn-glycerol => 1-Acylglycerol. 1,2-Diacyl-sn-glycerol + H2O <=> 1-Acylglycerol + Fatty acid (R02687, EC 3.1.1.3). Catalysed by pancreatic triacylglycerol lipase: 123654293, 123654611, 123660054.
3. 1-Acylglycerol => Glycerol. 1-Acylglycerol + H2O <=> Glycerol + Fatty acid (R01351, EC 3.1.1.23). Catalysed by abhydrolase domain-containing protein 16A: 123668424.

Further reactions
Glycerol => sn-Glycerol 3-phosphate. ATP + Glycerol <=> ADP + sn-Glycerol 3-phosphate (R00847, EC 2.7.1.30). Catalysed by glycerol kinase: Gk-2 (123653545), Gk2 (123667486), Gk1 (123668384).
1-Acylglycerol => 1-Acyl-sn-glycerol 3-phosphate. ATP + 1-Acylglycerol <=> ADP + 1-Acyl-sn-glycerol 3-phosphate (R02757, EC 2.7.1.94). Catalysed by acylglycerol kinase: Mulk (123656099).
1-Acylglycerol => 1,2-Diacyl-sn-glycerol. Acyl-CoA + 1-Acylglycerol <=> CoA + 1,2-Diacyl-sn-glycerol (R03755, EC 2.3.1.22). Catalysed by 2-acylglycerol O-acyltransferase 2: 123655407; DGAT1/2-independent enzyme synthesizing storage lipids: 123665435.
1,2-Diacyl-sn-glycerol => Phosphatidate. ATP + 1,2-Diacyl-sn-glycerol <=> ADP + Phosphatidate (R02240, EC 2.7.1.107). Catalysed by diacylglycerol kinase (ATP): Dgkepsilon (123657339), 123657991, 123662919, Dgk (123667830), rdgA (123670123).
1-Acylglycerol => 1,2-Diacyl-sn-glycerol. 2,3-Dehydroacyl-CoA + 1-Acylglycerol <=> CoA + 1,2-Diacyl-sn-glycerol (R03756, EC 2.3.1.22). Catalysed by 2-acylglycerol O-acyltransferase 2: 123655407; DGAT1/2-independent enzyme synthesizing storage lipids: 123665435.
Glycerol <=> D-Glyceraldehyde. Glycerol + NAD+ <=> D-Glyceraldehyde + NADH + H+ (R01036, EC 1.1.1.21). Catalysed by aldehyde reductase: 123666717, 123666749, 123667027, 123667289.
D-Glyceraldehyde <=> D-Glycerate. D-Glyceraldehyde + NAD+ + H2O <=> D-Glycerate + NADH + H+ (R01752, EC 1.2.1.3). Catalysed by aldehyde dehydrogenase (NAD+): 123655505, 123655506, 123655507, Aldh (123659319); aldehyde dehydrogenase family 7 member A1: Aldh7A1 (123653431).
D-Glycerate => 2-Phospho-D-glycerate. D-Glycerate + ATP <=> 2-Phospho-D-glycerate + ADP (R08572, EC 2.7.1.165). Catalysed by glycerate 2-kinase: 123664976.
Glycerol <=> D-Glyceraldehyde. Glycerol + NADP+ <=> D-Glyceraldehyde + NADPH + H+ (R01041, EC 1.1.1.2, 1.1.1.21). Catalysed by alcohol dehydrogenase (NADP+): 123662037, 123662538; aldehyde reductase: 123666717, 123666749, 123667027, 123667289.

This pathway is Glycerolipid metabolism - Melitaea cinxia (Glanville fritillary).
KEGG pathway mcix00561
Class: Metabolism > Lipid metabolism

Modules complete in this genome
Acylglycerol degradation (M00098)
Triacylglycerol biosynthesis (M00089)
